Siroheme biosynthesis in Fulvimarina manganoxydans

Class: Porphyrin-containing compound metabolism. Proteins placed by automatic annotation (unreviewed entries).

Sub-pathway: sirohydrochlorin from precorrin-2
Step 1 of 1: precorrin-2 dehydrogenase (EC 1.3.1.76). Genes: SAMN06297251_117100 (A0A1W2DSX9)
  precorrin-2 + NAD(+) = sirohydrochlorin + NADH + 2 H(+) [RHEA:15613]
